Organism: Cucumis melo
Source: MuskmelonCyc enzyme list, placed on PMN pathways by enzyme name (computationally predicted pathway/genome database)

Reactions in order:
1. α,α-trehalose + H2O => β-D-glucopyranose + α-D-glucopyranose (EC 3.2.1.28; location: periplasm (sensu Gram-negative Bacteria), cytosol)
   enzyme: trehalase, encoded by MELO3C005751.2
2. D-glucopyranose + ATP => D-glucopyranose 6-phosphate + ADP + H+ (EC 2.7.1.1, 2.7.1.2)
   enzyme: hexokinase, encoded by MELO3C032555.2, MELO3C015416.2, MELO3C024738.2, MELO3C015169.2, MELO3C010189.2, MELO3C025969.2, MELO3C003755.2, MELO3C004690.2, MELO3C035594.2, MELO3C014574.2, MELO3C003952.2, MELO3C004591.2
   enzyme: glucokinase, encoded by MELO3C007677.2

Genes (14): MELO3C005751.2, MELO3C032555.2, MELO3C007677.2, MELO3C015416.2, MELO3C024738.2, MELO3C015169.2, MELO3C010189.2, MELO3C025969.2, MELO3C003755.2, MELO3C004690.2, MELO3C035594.2, MELO3C014574.2, MELO3C003952.2, MELO3C004591.2

Pathway name: trehalose degradation II (cytosolic)

Identifier: PWY0-1182
Pathway class: Trehalose Degradation
Linked pathways: α,α-trehalose -> trehalose biosynthesis I; β-D-glucose 6-phosphate -> glycolysis I (from glucose 6-phosphate)
Evidence in the reference record: experimental

Summary (from the reference record of this pathway):
General information: Until recently, the existence of α,α-trehalose (a disaccharide widespread among microorganisms and invertebrates and involved in stress protection, particularly with regard to desiccation, freezing, and heat stress), in vascular plants was under debate. However, trehalose has since been shown to be present in Arabidopsis [PMID 11161063, 11520870]. Trehalase, the enzyme activity that hydrolyses α,α-trehalose, is present in all organs of higher plants, with the highest activities in flowers. In Arabidopsis, trehalase activity is present in multiple tissues and it is particularly high in flowers [PMID 11161063]. In Arabidopsis, the formation of Clubroot, a disease characterized by stunted growth and by gall formation in the root system of infected plants, resulted in a strong increase in trehalase activity in the roots (including the hypocotyls) [PMID 12118885].
